L-leucine degradation in Neogale vison

Class: Amino-acid degradation. Proteins placed by automatic annotation (unreviewed entries).

Sub-pathway: (S)-3-hydroxy-3-methylglutaryl-CoA from 3-isovaleryl-CoA
Step 1 of 3: isovaleryl-CoA dehydrogenase (EC 1.3.8.4); short-chain acyl-CoA dehydrogenase (EC 1.3.8.1). Genes: IVD (U6DTG5), ENSNVIG00000016746.1 (A0A8C7BJD8)
  3-methylbutanoyl-CoA + oxidized [electron-transfer flavoprotein] + H(+) = 3-methylbut-2-enoyl-CoA + reduced [electron-transfer flavoprotein] [RHEA:12276]
  pentanoyl-CoA + oxidized [electron-transfer flavoprotein] + H(+) = (2E)-pentenoyl-CoA + reduced [electron-transfer flavoprotein] [RHEA:43456]
  hexanoyl-CoA + oxidized [electron-transfer flavoprotein] + H(+) = (2E)-hexenoyl-CoA + reduced [electron-transfer flavoprotein] [RHEA:43464]
  butanoyl-CoA + oxidized [electron-transfer flavoprotein] + H(+) = (2E)-butenoyl-CoA + reduced [electron-transfer flavoprotein] [RHEA:24004]
Step 1 of 3: isovaleryl-CoA dehydrogenase (EC 1.3.8.4); short-chain acyl-CoA dehydrogenase (EC 1.3.8.1). Genes: ENSNVIG00000016746.1 (A0A8C7BNT3)
  3-methylbutanoyl-CoA + oxidized [electron-transfer flavoprotein] + H(+) = 3-methylbut-2-enoyl-CoA + reduced [electron-transfer flavoprotein] [RHEA:12276]
  hexanoyl-CoA + oxidized [electron-transfer flavoprotein] + H(+) = (2E)-hexenoyl-CoA + reduced [electron-transfer flavoprotein] [RHEA:43464]
  butanoyl-CoA + oxidized [electron-transfer flavoprotein] + H(+) = (2E)-butenoyl-CoA + reduced [electron-transfer flavoprotein] [RHEA:24004]
  pentanoyl-CoA + oxidized [electron-transfer flavoprotein] + H(+) = (2E)-pentenoyl-CoA + reduced [electron-transfer flavoprotein] [RHEA:43456]
Step 2 of 3: methylcrotonoyl-CoA carboxylase (EC 6.4.1.4). Genes: D6RDF7 (U6DFS4), ENSNVIG00000014463.1 (A0A8C7ERP7)
  3-methylbut-2-enoyl-CoA + hydrogencarbonate + ATP = 3-methyl-(2E)-glutaconyl-CoA + ADP + phosphate + H(+) [RHEA:13589]
